Organism: Methanoculleus bourgensis MS2. Proteins placed by automatic annotation (unreviewed entries).

Sub-pathway: 2-oxobutanoate from pyruvate
Step 1 of 3: (R)-citramalate synthase (EC 2.3.3.21). Genes: leuA3 (BN140_2289, I7LKQ5)
  pyruvate + acetyl-CoA + H2O = (3R)-citramalate + CoA + H(+) [RHEA:19045]

Sub-pathway: L-isoleucine from 2-oxobutanoate
Step 1 of 4: acetolactate synthase (EC 2.2.1.6). Genes: ilvB (BN140_2290, I7JAL1), ilvH (BN140_2291, I7LNM1)
  2 pyruvate + H(+) = (2S)-2-acetolactate + CO2 [RHEA:25249]
Step 2 of 4: ketol-acid reductoisomerase (NADP(+)) (EC 1.1.1.86); ketol-acid reductoisomerase [NAD(P)(+)] (EC 1.1.1.383); ketol-acid reductoisomerase (NAD(+)) (EC 1.1.1.382). Genes: ilvC (BN140_1376, I7LMJ4)
  (2R)-2,3-dihydroxy-3-methylbutanoate + NADP(+) = (2S)-2-acetolactate + NADPH + H(+) [RHEA:22068]
  (2R,3R)-2,3-dihydroxy-3-methylpentanoate + NADP(+) = (S)-2-ethyl-2-hydroxy-3-oxobutanoate + NADPH + H(+) [RHEA:13493]
  (2R)-2,3-dihydroxy-3-methylbutanoate + NAD(+) = (2S)-2-acetolactate + NADH + H(+) [RHEA:30627]
Step 3 of 4: dihydroxy-acid dehydratase (EC 4.2.1.9). Genes: ilvD (BN140_1916, I7LN67)
  (2R)-2,3-dihydroxy-3-methylbutanoate = 3-methyl-2-oxobutanoate + H2O [RHEA:24809]
  (2R,3R)-2,3-dihydroxy-3-methylpentanoate = (S)-3-methyl-2-oxopentanoate + H2O [RHEA:27694]
Step 4 of 4: branched-chain-amino-acid transaminase (EC 2.6.1.42). Genes: ilvE (BN140_0716, I7LLT7)
  L-isoleucine + 2-oxoglutarate = (S)-3-methyl-2-oxopentanoate + L-glutamate [RHEA:24801]
  L-valine + 2-oxoglutarate = 3-methyl-2-oxobutanoate + L-glutamate [RHEA:24813]
  L-leucine + 2-oxoglutarate = 4-methyl-2-oxopentanoate + L-glutamate [RHEA:18321]

Pathway: L-isoleucine biosynthesis (amino-acid biosynthesis) in Methanoculleus bourgensis MS2.
